Dioxin degradation - Halomonas beimenensis
KEGG pathway hbe00621
Organism: Halomonas beimenensis (Prokaryotes > Bacteria > other Gammaproteobacteria > Halomonas)
The steps and any description are KEGG's general ones. This genome's genes are matched to them by orthology.
Class: Metabolism > Xenobiotics biodegradation and metabolism

Dioxins and dioxin-like compounds, including PCDDs, PCDFs and PCBs, are persistent organic pollutants (POPs) that are resistant to environmental degradation. However, POPs can be degraded by certain microorganisms with acquisition of a novel set of enzymes, such as biphenyl degradation by Paraburkholderia xenovorans LB400 involving four novel enzymes encoded in operon-like structures. DDT, another POP, and carbazol are also known to be degraded in similar pathways.

Reactions:
* 2-Hydroxy-2,4-pentadienoate => 4-Hydroxy-2-oxopentanoate. 2-Hydroxy-2,4-pentadienoate + H2O <=> 4-Hydroxy-2-oxopentanoate (R02601, EC 4.2.1.80). Catalysed by 2-keto-4-pentenoate hydratase: BEI_3014.
* 2-Hydroxymuconate <=> gamma-Oxalocrotonate (R03966, EC 5.3.2.6). Catalysed by 4-oxalocrotonate tautomerase: BEI_1150.
